S-adenosylmethioninamine biosynthesis in Scopus umbretta

Class: Amine and polyamine biosynthesis. Proteins placed by automatic annotation (unreviewed entries).

Sub-pathway: S-adenosylmethioninamine from S-adenosyl-L-methionine
Step 1 of 1: adenosylmethionine decarboxylase (EC 4.1.1.50). Genes: Amd1 (SCOUMB_R01111, A0A7L4I818)
  S-adenosyl-L-methionine + H(+) = S-adenosyl 3-(methylsulfanyl)propylamine + CO2 [RHEA:15981]
